Organism: Asparagus officinalis
Source: MapMan bin assignment (PLAZA 5.0)

Subgroup 1 (2):
evm.TU.AsparagusV1_03.261.V1.1 evm.TU.AsparagusV1_04.1313.V1.1

Subgroup 2 (1):
evm.TU.AsparagusV1_04.2646.V1.1

MapMan bin: Chromatin organisation > post-translational histone modification > histone lysine methylation > AOD group histone demethylase activities
Identifier: 12.3.3.7
Parent bin: Chromatin organisation > post-translational histone modification > histone lysine methylation
Child terms with annotated genes: Chromatin organisation > post-translational histone modification > histone lysine methylation > AOD group histone demethylase activities > lysine-specific demethylase (LDL/KDM1) (2); Chromatin organisation > post-translational histone modification > histone lysine methylation > AOD group histone demethylase activities > lysine-specific demethylase (LDL3) (1)
